Organism: Rattus norvegicus (translated from human by orthology)
Evidence: text mining, prediction, high-throughput screens or automatic expansion of pathway diagrams; not curated as such by hand

Text-mined or predicted regulation:
- Phosphorylation at Ser653 by Gsk3b [KEA; PMID 17570479]; Mapk1 [KEA; PMID 17570479]; A6JJR8 [KEA; PMID 17570479]

Target: Taf6
Identifier: Q63801
Protein name: Transcription initiation factor TFIID subunit 6